Organism: Raoultella planticola ATCC 33531
Category: Metabolic
Propagated by homology from PW000813

Summary:
Asparagine is an amino acid used in protein synthesis, specifically the biosynthesis of glycoproteins. In E.coli, L-asparagine can be synthesized from L-aspartic acid by either utilizing asparagine synthetase B with L-glutamine or ammonia. Both reactions are driven by ATP however the reaction with ammonia utilizes both asparagine synthetase B and aspartate-ammonia ligase.

Compounds and other labels in the diagram:
Adenosine monophosphate; Adenosine triphosphate; Ammonium; Hydrogen Ion; L-Asparagine; L-Aspartic acid; L-Glutamic acid; L-Glutamine; Oxalacetic acid; Oxoglutaric acid; Pyrophosphate; Water

Pathway: Asparagine Biosynthesis (PW405238)